A KEGG organism pathway
Organism: Blautia producta DSM 935 (Prokaryotes > Bacteria > Clostridia > Blautia)
Projected from a reference pathway through KEGG orthologs, so not all of it need apply to this organism.

[Reaction sequence 1 (genes listed for only part of it)]
(1) Phosphatidate => CDP-diacylglycerol. Reaction R01799. No gene is listed for this step.
(2) CDP-diacylglycerol => Phosphatidylserine. CDP-diacylglycerol + L-Serine <=> CMP + Phosphatidylserine (R01800, EC 2.7.8.8). Catalysed by CDP-diacylglycerol---serine O-phosphatidyltransferase: BLCOC_38970.
(3) Phosphatidylserine => Phosphatidylethanolamine. Phosphatidylserine <=> Phosphatidylethanolamine + CO2 (R02055, EC 4.1.1.65). Catalysed by phosphatidylserine decarboxylase: psd2 (BLCOC_38960).

[Further reactions]
- 1,2-Diacyl-sn-glycerol => Phosphatidate. ATP + 1,2-Diacyl-sn-glycerol <=> ADP + Phosphatidate (R02240, EC 2.7.1.107). Catalysed by diacylglycerol kinase (ATP): dagK (BLCOC_10350).
- sn-Glycerol 3-phosphate <=> Glycerone phosphate. sn-Glycerol 3-phosphate + NAD+ <=> Glycerone phosphate + NADH + H+ (R00842, EC 1.1.1.94). Catalysed by glycerol-3-phosphate dehydrogenase (NAD(P)+): gpsA (BLCOC_33240).
- 1-Acyl-sn-glycerol 3-phosphate => Phosphatidate. Phosphatidate + CoA <=> 1-Acyl-sn-glycerol 3-phosphate + Acyl-CoA (R02241, EC 2.3.1.51). Catalysed by 1-acyl-sn-glycerol-3-phosphate acyltransferase: BLCOC_05220.
- Glycerone phosphate => sn-Glycerol 1-phosphate. sn-Glycerol 1-phosphate + NAD+ <=> Glycerone phosphate + NADH + H+ (R05679, EC 1.1.1.261). Catalysed by glycerol-1-phosphate dehydrogenase [NAD(P)+]: BLCOC_00520, BLCOC_00540.
- Glycerone phosphate => sn-Glycerol 1-phosphate. sn-Glycerol 1-phosphate + NADP+ <=> Glycerone phosphate + NADPH + H+ (R05680, EC 1.1.1.261). Catalysed by glycerol-1-phosphate dehydrogenase [NAD(P)+]: BLCOC_00520, BLCOC_00540.
- sn-Glycerol 3-phosphate <=> Glycerone phosphate. sn-Glycerol 3-phosphate + NADP+ <=> Glycerone phosphate + NADPH + H+ (R00844, EC 1.1.1.94). Catalysed by glycerol-3-phosphate dehydrogenase (NAD(P)+): gpsA.
- sn-Glycerol 3-phosphate <=> Glycerone phosphate. sn-Glycerol 3-phosphate + FAD <=> Glycerone phosphate + FADH2 (R00848, EC 1.1.5.3). Catalysed by glycerol-3-phosphate dehydrogenase: lhgD (BLCOC_22010).
- sn-Glycerol 3-phosphate => 1-Acyl-sn-glycerol 3-phosphate. Acyl phosphate + sn-Glycerol 3-phosphate <=> 1-Acyl-sn-glycerol 3-phosphate + Orthophosphate (R12241, EC 2.3.1.275). Catalysed by acyl phosphate:glycerol-3-phosphate acyltransferase: plsY (BLCOC_33250).
- Ethanolamine <=> Acetaldehyde. Ethanolamine <=> Acetaldehyde + Ammonia (R00749, EC 4.3.1.7). Catalysed by ethanolamine ammonia-lyase large subunit: eutB (BLCOC_31330); ethanolamine ammonia-lyase small subunit: eutC (BLCOC_31320).
- CDP-diacylglycerol => Phosphatidylglycerophosphate. CDP-diacylglycerol + sn-Glycerol 3-phosphate <=> CMP + Phosphatidylglycerophosphate (R01801, EC 2.7.8.5). Catalysed by CDP-diacylglycerol---glycerol-3-phosphate 3-phosphatidyltransferase: pgsA_1 (BLCOC_27190), pgsA_2 (BLCOC_42410).
- Phosphatidylglycerol => Cardiolipin. 2 Phosphatidylglycerol <=> Cardiolipin + Glycerol (R07390, EC 2.7.8.-). Catalysed by cardiolipin synthase A/B: cls (BLCOC_32480), ywiE (BLCOC_39540).
- Phosphatidylglycerol => Cardiolipin. Phosphatidylglycerol + Phosphatidylethanolamine <=> Cardiolipin + Ethanolamine (R11062, EC 2.7.8.-). Catalysed by cardiolipin synthase C: clsA (BLCOC_33020).

The pathway described above: Glycerophospholipid metabolism - Blautia producta DSM 935
KEGG pathway bcoc00564
Class: Metabolism > Lipid metabolism

[Modules complete in this genome]
- Phosphatidylethanolamine (PE) biosynthesis, PA => PS => PE (M00093)
